# Coenzyme metabolism > tetrahydrofolate metabolism > pterin biosynthesis

Organism: Setaria viridis
Source: MapMan bin assignment (PLAZA 5.0)

Coenzyme metabolism > tetrahydrofolate metabolism > pterin biosynthesis > GTP-cyclohydrolase (GCH1) (1):
LOC117849733

Coenzyme metabolism > tetrahydrofolate metabolism > pterin biosynthesis > dihydroneopterin aldolase (2):
- LOC117845419 (dihydroneopterin aldolase 2)
- LOC117861230 (dihydroneopterin aldolase 1)

Identifier: 7.5.2
Parent bin: Coenzyme metabolism > tetrahydrofolate metabolism
Child terms with annotated genes: Coenzyme metabolism > tetrahydrofolate metabolism > pterin biosynthesis > GTP-cyclohydrolase (GCH1) (1); Coenzyme metabolism > tetrahydrofolate metabolism > pterin biosynthesis > dihydroneopterin aldolase (2)
